Isopentenyl diphosphate biosynthesis via mevalonate pathway in Oryza punctata

Class: Isoprenoid biosynthesis. Proteins placed by automatic annotation (unreviewed entries).

Sub-pathway: isopentenyl diphosphate from (R)-mevalonate
Step 1 of 3: mevalonate kinase (EC 2.7.1.36). Genes: OPUNC10G05350 (A0A0E0M6K4)
  (R)-mevalonate + ATP = (R)-5-phosphomevalonate + ADP + H(+) [RHEA:17065]

Not placed at a step:
Other members. Genes: OPUNC03G10460 (A0A0E0KBD7), OPUNC11G06820 (A0A0E0MDW6)
